MapMan bin: RNA processing > organelle machinery > RNA modification > C-to-U RNA editing > PPR-type RNA editing factor activities > RNA editing factor (MEF12)
Species: Pisum sativum
Database: MapMan bin assignment (PLAZA 5.0)
Identifier: 16.11.3.3.4.10
Parent bin: RNA processing > organelle machinery > RNA modification > C-to-U RNA editing > PPR-type RNA editing factor activities

Genes assigned to this bin (1):
- Psat7g225800
